Lipid A biosynthesis in Pollutimonas thiosulfatoxidans YE3

Genome GCF_004022565.1 (Betaproteobacteria); 9 of 9 orthologous groups present.

- LpxA, Acyl-[acyl carrier protein]--UDP-N-acetylglucosamine O-acyltransferase (COG1043; EC 2.3.1.129): CKA81_RS06040 (WP_128354488.1, 264 aa)
  a (3R)-hydroxyacyl-[ACP] + UDP-N-acetyl-alpha-D-glucosamine = a UDP-3-O-[(3R)-3-hydroxyacyl]-N-acetyl-alpha-D-glucosamine + holo-[ACP]
- LpxC, UDP-3-O-acyl-N-acetylglucosamine deacetylase (COG0774; EC 3.5.1.108): CKA81_RS09670 (WP_128355075.1, 307 aa)
  a UDP-3-O-[(3R)-3-hydroxyacyl]-N-acetyl-alpha-D-glucosamine + H2O = a UDP-3-O-[(3R)-3-hydroxyacyl]-alpha-D-glucosamine + acetate
- LpxD, UDP-3-O-[3-hydroxymyristoyl] glucosamine N-acyltransferase (COG1044; EC 2.3.1.191): CKA81_RS06050 (WP_128354490.1, 361 aa)
  a UDP-3-O-[(3R)-3-hydroxyacyl]-alpha-D-glucosamine + a (3R)-hydroxyacyl-[ACP] = a UDP-2-N,3-O-bis[(3R)-3-hydroxyacyl]-alpha-D-glucosamine + holo-[ACP] + H(+)
- LpxB, Lipid A disaccharide synthetase (COG0763; EC 2.4.1.182): CKA81_RS06035 (WP_128354487.1, 404 aa)
  a lipid X + a UDP-2-N,3-O-bis[(3R)-3-hydroxyacyl]-alpha-D-glucosamine = a lipid A disaccharide + UDP + H(+)
- LpxK, Tetraacyldisaccharide-1-P 4'-kinase (Lipid A 4'-kinase) (COG1663; EC 2.7.1.130): CKA81_RS03770 (WP_128356527.1, 347 aa)
  a lipid A disaccharide + ATP = a lipid IVA + ADP + H(+)
- KdsA, 3-deoxy-D-manno-octulosonic acid (KDO) 8-phosphate synthase (COG2877; EC 2.5.1.55): CKA81_RS02525 (WP_128353893.1, 280 aa)
  D-arabinose 5-phosphate + phosphoenolpyruvate + H2O = 3-deoxy-alpha-D-manno-2-octulosonate-8-phosphate + phosphate
- KdsB, CMP-2-keto-3-deoxyoctulosonic acid synthetase (COG1212; EC 2.7.7.38): CKA81_RS03760 (WP_128354110.1, 254 aa)
  3-deoxy-alpha-D-manno-oct-2-ulosonate + CTP = CMP-3-deoxy-beta-D-manno-octulosonate + diphosphate
- KdtA, 3-deoxy-D-manno-octulosonic-acid transferase (COG1519; EC 2.4.99.12;EC 2.4.99.13): CKA81_RS12485 (WP_128355555.1, 440 aa)
  a lipid IVA + CMP-3-deoxy-beta-D-manno-octulosonate = an alpha-Kdo-(2->6)-lipid IVA + CMP + H(+); an alpha-Kdo-(2->6)-lipid IVA + CMP-3-deoxy-beta-D-manno-octulosonate = an alpha-Kdo-(2->4)-alpha-Kdo-(2->6)-lipid IVA + CMP + H(+)
- LpxP, Palmitoleoyl-ACP: Kdo2-lipid-IV acyltransferase (COG1560; EC 2.3.1.242): CKA81_RS03970 (WP_128354146.1, 292 aa), CKA81_RS12275 (WP_128355516.1, 284 aa), CKA81_RS12280 (WP_128355517.1, 296 aa)
  (9Z)-hexadecenoyl-[ACP] + alpha-Kdo-(2->4)-alpha-Kdo-(2->6)-lipid IVA (E. coli) = (9Z)-hexadecenoyl-(Kdo)2-lipid IVA (E. coli) + holo-[ACP]
